Base excision repair - Shewanella polaris
KEGG pathway spol03410
Organism: Shewanella polaris (Prokaryotes > Bacteria > other Gammaproteobacteria > Shewanella)
Projected from a reference pathway through KEGG orthologs, so not all of it need apply to this organism.
Class: Genetic Information Processing > Replication and repair

Genes:
  FH971_10865: endonuclease III [K10773; EC 3.2.2.-, 4.2.99.18]
  FH971_04140: uracil-DNA glycosylase [K03648; EC 3.2.2.27]
  mutY (FH971_05440): A/G-specific adenine glycosylase [K03575; EC 3.2.2.31]
  mutM (FH971_19795): bifunctional DNA-formamidopyrimidine glycosylase/DNA-(apurinic or apyrimidinic site) lyase [K10563; EC 3.2.2.23, 4.2.99.18]
  FH971_06290: DNA-3-methyladenine glycosylase 2 family protein [K13529; EC 3.2.2.21]
  FH971_00040: DNA-3-methyladenine glycosylase I [K01246; EC 3.2.2.20]
  xthA (FH971_12515): exodeoxyribonuclease III [K01142; EC 3.1.11.2]
  polA (FH971_19890): DNA polymerase I [K02335; EC 2.7.7.7]
  recJ (FH971_16580): single-stranded-DNA-specific exonuclease RecJ [K07462; EC 3.1.-.-]
  ligA (FH971_07445): NAD-dependent DNA ligase LigA [K01972; EC 6.5.1.2]
